Redox Metabolism in Streptomyces nodosus ATCC 14899
Subsystem of EMBL GEMs Streptomyces nodosus ATCC 14899, a genome-scale metabolic model of Streptomyces nodosus ATCC 14899. It holds 5 reactions and 8 genes.
The model file names no subsystems; reactions are grouped by the subsystem or pathway that their identifiers have in BiGG, VMH, KEGG or MetaCyc, so a group may be only a fragment of its pathway.

- Mycothiol (reduced) + Bimane => 2 H+ + Bimane conjugated mycothiol (mtb) in the cytosol. BMNMSHS, no gene assigned.
- ATP + L-Cysteine + 1D-myo-inositol 2-deoxy-D-glucopyranoside => AMP + 2 H+ + Diphosphate + Cys-1D-myo-inositol 2-deoxy-D-glucopyranoside in the cytosol. Cys-1D-myo-inositol 2-deoxy-D-glucopyranoside synthase, encoded by mshC [WP_043438819_1].
- Formyl-CoA + H2O => Coenzyme A + Formate + H+ in the cytosol. Formyl coa hydrolase (EC 3.1.2.10), encoded by CP978_RS31115 [WP_043446403_1].
- Hydrogen peroxide + Methanol => Formaldehyde + 2 H2O in the cytosol. Peroxidase (multiple substrates) (EC 1.11.1.7), encoded by katG [WP_043447134_1].
- Formaldehyde + H2O + Nicotinamide adenine dinucleotide => Formate + 2 H+ + Nicotinamide adenine dinucleotide - reduced in the cytosol. Aldehyde dehydrogenase  formaldehyde  NAD (EC 1.2.1.46), encoded by CP978_RS04625 [WP_043437754_1] or CP978_RS18855 [WP_043442576_1] or CP978_RS21120 [WP_043443327_1] or CP978_RS24345 [WP_043444280_1] or CP978_RS32380 [WP_043446909_1].